Organism: Marinobacter lutaoensis. Proteins placed by automatic annotation (unreviewed entries).

Member: lipid IVA 3-deoxy-D-manno-octulosonic acid transferase (EC 2.4.99.12). Genes: BTO32_04265 (A0A1V2DVW0)
  lipid IVA (E. coli) + CMP-3-deoxy-beta-D-manno-octulosonate = alpha-Kdo-(2->6)-lipid IVA (E. coli) + CMP + H(+) [RHEA:28066]

Pathway: LPS core biosynthesis (bacterial outer membrane biogenesis) in Marinobacter lutaoensis.
